7,8-dihydroneopterin triphosphate biosynthesis in Arthrobacter psychrolactophilus

Class: Cofactor biosynthesis. Proteins placed by automatic annotation (unreviewed entries).

Sub-pathway: 7,8-dihydroneopterin triphosphate from GTP
Step 1 of 1: GTP cyclohydrolase I (EC 3.5.4.16). Genes: folE (CVS30_00565, A0A2V5IV32), folE (CVS30_04190, A0A2V5JNE2)
  GTP + H2O = 7,8-dihydroneopterin 3'-triphosphate + formate + H(+) [RHEA:17473]
